Organism: Buttiauxella brennerae ATCC 51605. Proteins placed by automatic annotation (unreviewed entries).

Other members. Genes: lspA (M975_3137, A0A1B7IJE0)

Pathway: lipoprotein biosynthesis (signal peptide cleavage) (protein modification) in Buttiauxella brennerae ATCC 51605.
